One subsystem of EMBL GEMs Macrococcus canis KM45013, a genome-scale metabolic model of Macrococcus canis KM45013: 23 reactions and 23 genes.
The model file names no subsystems; reactions are grouped by the subsystem or pathway that their identifiers have in BiGG, VMH, KEGG or MetaCyc, so a group may be only a fragment of its pathway.

1. Adenosylmethionine decarboxylase, EC 4.1.1.50
   S-Adenosyl-L-methionine + H+ => S-Adenosylmethioninamine + CO2  (cytosol)
   Genes: speD [WP_086043246_1]

2. Spermidine synthase, EC 2.5.1.16
   S-Adenosylmethioninamine + Putrescine => 5-Methylthioadenosine + H+ + Spermidine  (cytosol)
   Genes: speE [WP_086043247_1]

3. Methylthioadenosine nucleosidase, EC 3.2.2.9
   5-Methylthioadenosine + H2O => 5-Methylthio-D-ribose + Adenine  (cytosol)
   Genes: MCCS_RS07660 [WP_086042795_1]

4. 5-methylthioribose kinase, EC 2.7.1.100
   5-Methylthio-D-ribose + ATP => ADP + H+ + 5-Methylthio-5-deoxy-D-ribose 1-phosphate  (cytosol)
   Genes: mtnK [WP_086043464_1]

5. 5-methylthioribose-1-phosphate isomerase, EC 5.3.1.23
   5-Methylthio-5-deoxy-D-ribose 1-phosphate <=> 5-Methylthio-5-deoxy-D-ribulose 1-phosphate  (cytosol)
   Genes: mtnA [WP_086043465_1]

6. 5-Methylthio-5-deoxy-D-ribulose 1-phosphate dehydratase, EC 4.2.1.109
   5-Methylthio-5-deoxy-D-ribulose 1-phosphate => H2O + 2,3-diketo-5-methylthio-1-phosphopentane  (cytosol)
   Genes: mtnB [WP_086043468_1]

7. Carbamoyl-phosphate synthase (glutamine-hydrolysing), EC 6.3.5.5
   2 ATP + L-Glutamine + H2O + Bicarbonate => 2 ADP + Carbamoyl phosphate + L-Glutamate + 2 H+ + Phosphate  (cytosol)
   Genes: MCCS_RS04870 [WP_086042304_1] and carB [WP_086042305_1]

8. Ornithine carbamoyltransferase, EC 2.1.3.3
   Carbamoyl phosphate + Ornithine <=> L-Citrulline + H+ + Phosphate  (cytosol)
   Genes: argF [WP_086041501_1]

9. Argininosuccinate synthase, EC 6.3.4.5
   L-Aspartate + ATP + L-Citrulline => AMP + N(omega)-(L-Arginino)succinate + H+ + Diphosphate  (cytosol)
   Genes: MCCS_RS03910 [WP_086042121_1]

10. Argininosuccinate lyase, EC 4.3.2.1
   N(omega)-(L-Arginino)succinate <=> L-Arginine + Fumarate  (cytosol)
   Genes: argH [WP_086042120_1]

11. Arginine decarboxylase, EC 4.1.1.19
   L-Arginine + H+ => Agmatine + CO2  (cytosol)
   Genes: MCCS_RS10230 [WP_086043245_1] or WP_086043579.1

12. Agmatinase, EC 3.5.3.11
   Agmatine + H2O => Putrescine + Urea  (cytosol)
   Genes: rocF [WP_086041834_1] or speB [WP_086043248_1]

13. 2-keto-4-methylthiobutyrate transamination, EC 2.6.1.5, 2.6.1.57
   L-Glutamate + 2-keto-4-methylthiobutyrate => 2-Oxoglutarate + L-Methionine  (cytosol)
   Genes: opp4B [WP_086042143_1]

14. Ornithine transaminase, EC 2.6.1.13
   2-Oxoglutarate + Ornithine => L-Glutamate + L-Glutamate 5-semialdehyde  (cytosol)
   Genes: MCCS_RS03890 [WP_086042117_1]

15. L-glutamate 5-semialdehyde dehydratase (spontaneous)
   L-Glutamate 5-semialdehyde => 1-Pyrroline-5-carboxylate + H+ + H2O  (cytosol)
   Genes: none (spontaneous)

16. 1-pyrroline-5-carboxylate dehydrogenase, EC 1.5.1.12
   1-Pyrroline-5-carboxylate + 2 H2O + NAD+ => L-Glutamate + H+ + NADH  (cytosol)
   Genes: pruA [WP_086042116_1]

17. Pyrroline-5-carboxylate reductase, EC 1.5.1.2
   1-Pyrroline-5-carboxylate + 2 H+ + NADPH => NADP+ + L-Proline  (cytosol)
   Genes: proC [WP_086041675_1] or proC [WP_086042618_1]

18. Proline dehydrogenase, EC 1.5.99.8
   FAD + L-Proline => 1-Pyrroline-5-carboxylate + FADH2 + H+  (cytosol)
   Genes: MCCS_RS09015 [WP_086043050_1]

19. Pyrroline-5-carboxylate reductase(nadh), EC 1.5.99.8
   1-Pyrroline-5-carboxylate + 2 H+ + NADH => NAD+ + L-Proline  (cytosol)
   Genes: proC [WP_086041675_1]

20. Ornithine cyclodeaminase, EC 4.3.1.12
   Ornithine => Ammonium + L-Proline  (cytosol)
   Genes: MCCS_RS02705 [WP_086041893_1]

21. Ornithine Decarboxylase, EC 4.1.1.17
   H+ + Ornithine => CO2 + Putrescine  (cytosol)
   Genes: MCCS_RS10230 [WP_086043245_1] or WP_086043579.1

22. Succinate-semialdehyde dehydrogenase (NAD), EC 1.2.1.24
   H2O + NAD+ + Succinic semialdehyde => 2 H+ + NADH + Succinate  (cytosol)
   Genes: MCCS_RS01335 [WP_086041654_1] or MCCS_RS02670 [WP_086041886_1]

23. Succinate-semialdehyde dehydrogenase (NADP), EC 1.2.1.79
   H2O + NADP+ + Succinic semialdehyde => 2 H+ + NADPH + Succinate  (cytosol)
   Genes: MCCS_RS01335 [WP_086041654_1]

Subsystem: Arginine and proline metabolism